Clusters of the STRING functional association network
Organism: Gossypium raimondii
Each line gives the genes, then the name.

A0A0D2PQ05, A0A0D2QYU3, A0A0D2TXC1, A0A0D2TZP0, B456_N0262002 -> Mixed, incl. Transmembrane Fragile-X-F protein , and Nuclear Receptor transcription pathway
A0A0D2Q2Z1, A0A0D2Q5G7, A0A0D2QIX7, A0A0D2RY04, A0A0D2UBB8 -> Mixed, incl. Transmembrane Fragile-X-F protein , and Root cap development
A0A0D2SLH1, A0A0D2SMR8, A0A0D2T7N4, A0A0D2TB56, A0A0D2TNE9, A0A0D2UBW0 -> Mixed, incl. Methionine S-methyltransferase, and Gdt1 family
A0A0D2NTM3, A0A0D2Q7P2, A0A0D2QES6, A0A0D2R1Q3, A0A0D2T1P5, A0A0D2TE16, A0A0D2UEU2 -> Mixed, incl. Low psii accumulation1 / Rep27, and Methionine S-methyltransferase
A0A0D2RM13, A0A0D2RM17, A0A0D2S5Q7, A0A0D2SCX2, A0A0D2SND8, A0A0D2T199, A0A0D2T739, A0A0D2TL11, A0A0D2U2G1, A0A0D2VHZ3, A0A0D2W7T4 -> Mixed, incl. Protein heterotrimerization, and Membrane insertase YidC/ALB3/OXA1/COX18
A0A0D2MV32, A0A0D2NHJ2, A0A0D2NWA9, A0A0D2PTY2, A0A0D2PWU7, A0A0D2Q9Z0, A0A0D2S1Z2, A0A0D2S453, A0A0D2T070, A0A0D2T4F0, A0A0D2THV2, A0A0D2TWZ4, A0A0D2V893, A0A0D2VBG2 -> Mixed, incl. Stress enhanced protein 1/2, chloroplastic, and Guanine nucleotide-binding protein subunit gamma 1/2
A0A0D2PTY2, A0A0D2PWU7, A0A0D2S453, A0A0D2T4F0, A0A0D2THV2 -> Mixed, incl. Cysteine alpha-hairpin motif superfamily, and Protein of unknown function, DUF538
A0A0D2RM13, A0A0D2RM17, A0A0D2SND8, A0A0D2T739, A0A0D2U2G1 -> Protein heterotrimerization, and PspA/IM30
A0A0D2MV32, A0A0D2S1Z2, A0A0D2TWZ4, A0A0D2V893, A0A0D2VBG2 -> Mixed, incl. Guanine nucleotide-binding protein subunit gamma 1/2, and Vacuolar proton-transporting V-type ATPase complex assembly
A0A0D2QE25, A0A0D2QQU2, A0A0D2QUG3, A0A0D2QWA1, A0A0D2QXW6, A0A0D2R709, A0A0D2R9Z0, A0A0D2RAC8, A0A0D2RCR1, A0A0D2RKV7, A0A0D2RMG0, A0A0D2RQE7, A0A0D2RY91, A0A0D2SMX7, A0A0D2SZB4, A0A0D2T1Q4, A0A0D2T1U5, A0A0D2T4A5, A0A0D2T5B2, A0A0D2TYA3, A0A0D2URR0, A0A0D2VCR1, A0A0D2VPD2, A0A0D2W0Z9 -> Mixed, incl. Uncharacterized protein At4g06598-like, and CASP-like protein 5
A0A0D2QQU2, A0A0D2QUG3, A0A0D2QWA1, A0A0D2RAC8, A0A0D2RKV7, A0A0D2RMG0, A0A0D2SZB4, A0A0D2T5B2, A0A0D2URR0, A0A0D2VCR1, A0A0D2W0Z9 -> Uncharacterized protein At4g06598-like, and CASP-like protein 5
A0A0D2QQU2, A0A0D2QUG3, A0A0D2QWA1, A0A0D2SZB4, A0A0D2VCR1 -> Uncharacterized protein At4g06598-like, and CASP-like protein 5
A0A0D2R709, A0A0D2R9Z0, A0A0D2RCR1, A0A0D2RY91, A0A0D2SMX7, A0A0D2T1Q4, A0A0D2TYA3 -> Mixed, incl. CW-type Zinc Finger, and Domain of unknown function DUF4005
A0A0D2M9I0, A0A0D2PE14, A0A0D2PED7, A0A0D2PGF5, A0A0D2VF54, A0A0D2VHK7 -> Mixed, incl. Programmed cell death protein 2, C-terminal, and NAD+ diphosphatase activity
A0A0D2ME27, A0A0D2PGB7, A0A0D2PY29, A0A0D2Q6R3, A0A0D2RTT7, A0A0D2SCG4, A0A0D2SGW1, A0A0D2SK72, A0A0D2SQB0, A0A0D2U4C3, A0A0D2U4G9, A0A0D2UI23, A0A0D2UKR9, A0A0D2V2R5 -> Mixed, incl. Regulation of post-transcriptional gene silencing by RNA, and Protein of unknown function (DUF3148)
A0A0D2PGB7, A0A0D2Q6R3, A0A0D2RTT7, A0A0D2SCG4, A0A0D2SK72, A0A0D2SQB0, A0A0D2UKR9, A0A0D2V2R5 -> Mixed, incl. Protein of unknown function (DUF3148), and Regulation of post-transcriptional gene silencing by RNA
A0A0D2S5Q7, A0A0D2T199, A0A0D2TL11, A0A0D2VHZ3, A0A0D2W7T4 -> TatD related DNase, and Protein transport by the Tat complex
A0A0D2NEQ1, A0A0D2TEV4, A0A0D2UMR4, A0A0D2UQ43, A0A0D2V7Q6, A0A0D2VNU6 -> Mixed, incl. Adenosine catabolic process, and GGL domain
A0A0D2M8R4, A0A0D2MRP2, A0A0D2NMD7, A0A0D2P8P0, A0A0D2PFE0, A0A0D2PQZ9, A0A0D2Q1I8, A0A0D2Q383, A0A0D2QDR4, A0A0D2QW45, A0A0D2QY23, A0A0D2QYX7, A0A0D2R5Q7, A0A0D2REB0, A0A0D2RNB1, A0A0D2S9D6, A0A0D2S9X4, A0A0D2SGT8, A0A0D2SWH7, A0A0D2TAK2, A0A0D2TDQ0, A0A0D2TE93, A0A0D2TKW7, A0A0D2TMT8, A0A0D2TQS1, A0A0D2U4T0, A0A0D2UNY0, A0A0D2UZV5, A0A0D2V6E6, A0A0D2VBX9, A0A0D2VJV1, A0A0D2W719 -> Mostly uncharacterized, incl. Response to freezing, and Abscisic acid binding
A0A0D2MRP2, A0A0D2NMD7, A0A0D2P8P0, A0A0D2PQZ9, A0A0D2Q1I8, A0A0D2Q383, A0A0D2QDR4, A0A0D2QY23, A0A0D2QYX7, A0A0D2R5Q7, A0A0D2REB0, A0A0D2RNB1, A0A0D2S9X4, A0A0D2SGT8, A0A0D2TDQ0, A0A0D2TMT8, A0A0D2TQS1, A0A0D2U4T0, A0A0D2UNY0, A0A0D2UZV5, A0A0D2V6E6, A0A0D2VBX9, A0A0D2VJV1, A0A0D2W719 -> Mostly uncharacterized, incl. Response to freezing, and Abscisic acid binding
A0A0D2MRP2, A0A0D2NMD7, A0A0D2Q1I8, A0A0D2Q383, A0A0D2QDR4, A0A0D2QY23, A0A0D2QYX7, A0A0D2R5Q7, A0A0D2REB0, A0A0D2RNB1, A0A0D2TMT8, A0A0D2UNY0, A0A0D2VBX9 -> Mostly uncharacterized, incl. Acid Phosphatase, and Cleavage site for pathogenic type III effector avirulence factor Avr
A0A0D2NMD7, A0A0D2Q383, A0A0D2QY23, A0A0D2R5Q7, A0A0D2REB0, A0A0D2UNY0, A0A0D2VBX9 -> Mixed, incl. Serine/threonine-protein kinase BSK, and Endoplasmic reticulum localization
A0A0D2P8P0, A0A0D2PQZ9, A0A0D2TQS1, A0A0D2U4T0, A0A0D2UZV5, A0A0D2VJV1 -> Mixed, incl. Polyketide cyclase / dehydrase and lipid transport, and Receptor-like cytosolic serine/threonine-protein kinase RBK1/2/STUNTED
A0A0D2M8R4, A0A0D2PFE0, A0A0D2S9D6, A0A0D2SWH7, A0A0D2TAK2, A0A0D2TKW7 -> Mixed, incl. Cupin, and F-box protein AUF1-like
A0A0D2LRZ1, A0A0D2LU68, A0A0D2NIK3, A0A0D2P1W4, A0A0D2PGA7, A0A0D2QHU4, A0A0D2R252, A0A0D2R2D1, A0A0D2R439, A0A0D2R8X7, A0A0D2RDY0, A0A0D2RN21, A0A0D2RRS2, A0A0D2RXR0, A0A0D2RZG4, A0A0D2S9P5, A0A0D2SRA1, A0A0D2SSM6, A0A0D2T1A7, A0A0D2T3W2, A0A0D2T540, A0A0D2TMB1, A0A0D2TNQ4, A0A0D2TQZ8, A0A0D2TTD1, A0A0D2UKM5, A0A0D2ULY8, A0A0D2UYG8, A0A0D2V590, A0A0D2VA81, A0A0D2VEI2 -> Mostly uncharacterized, incl. CASP-like protein 5, and DESIGUAL/Modifying wall lignin-1/2
A0A0D2LRZ1, A0A0D2LU68, A0A0D2PGA7, A0A0D2R252, A0A0D2R439, A0A0D2R8X7, A0A0D2RN21, A0A0D2RXR0, A0A0D2RZG4, A0A0D2S9P5, A0A0D2SRA1, A0A0D2T1A7, A0A0D2T3W2, A0A0D2T540, A0A0D2TMB1, A0A0D2TNQ4, A0A0D2TQZ8, A0A0D2UKM5, A0A0D2ULY8, A0A0D2V590, A0A0D2VA81, A0A0D2VEI2 -> Mostly uncharacterized, incl. Cleavage site for pathogenic type III effector avirulence factor Avr, and CASP-like protein 5
A0A0D2LU68, A0A0D2PGA7, A0A0D2R252, A0A0D2R439, A0A0D2RZG4, A0A0D2S9P5, A0A0D2SRA1, A0A0D2T3W2, A0A0D2TMB1, A0A0D2UKM5, A0A0D2ULY8, A0A0D2V590, A0A0D2VA81, A0A0D2VEI2 -> Mostly uncharacterized, incl. GPI-anchored protein LORELEI-like, and Root cap development
A0A0D2LU68, A0A0D2R439, A0A0D2RZG4, A0A0D2S9P5, A0A0D2T3W2, A0A0D2UKM5, A0A0D2ULY8 -> Mixed, incl. Root cap development, and Cleavage site for pathogenic type III effector avirulence factor Avr
A0A0D2P149, A0A0D2P2V7, A0A0D2PYZ5, A0A0D2Q521, A0A0D2QEN8, A0A0D2QJI4, A0A0D2QP77, A0A0D2QPT5, A0A0D2RHA1, A0A0D2RJI7, A0A0D2RJJ5, A0A0D2RKU9, A0A0D2RVZ9, A0A0D2RYU9, A0A0D2S0P8, A0A0D2S826, A0A0D2SAS9, A0A0D2SHI1, A0A0D2TBF5, A0A0D2TR30, A0A0D2TR74, A0A0D2TSQ8, A0A0D2U2R3, A0A0D2UBQ8, A0A0D2UUU3, A0A0D2UZY1, A0A0D2VBM0, A0A0D2VIT8, A0A0D2W5K4 -> Pectinesterase, and Polygalacturonase activity
A0A0D2P149, A0A0D2P2V7, A0A0D2Q521, A0A0D2QJI4, A0A0D2QP77, A0A0D2RHA1, A0A0D2RYU9, A0A0D2S826, A0A0D2SHI1, A0A0D2TR30, A0A0D2TR74, A0A0D2TSQ8, A0A0D2U2R3, A0A0D2UZY1 -> Mixed, incl. Glycosyl hydrolases family 28, and Aspartyl esterase activity
A0A0D2R8X7, A0A0D2RN21, A0A0D2T1A7, A0A0D2TNQ4, A0A0D2TQZ8 -> Mixed, incl. Uncharacterized membrane protein At1g16860-like, and Polyketide cyclase / dehydrase and lipid transport
A0A0D2P1W4, A0A0D2QHU4, A0A0D2R2D1, A0A0D2RRS2, A0A0D2UYG8 -> Mixed, incl. Phosphate ion homeostasis, and Polyketide cyclase / dehydrase and lipid transport
A0A0D2P149, A0A0D2QJI4, A0A0D2RHA1, A0A0D2S826, A0A0D2TR74, A0A0D2U2R3, A0A0D2UZY1 -> Mixed, incl. Glycosyl hydrolases family 28, and Pectinesterase inhibitor activity
A0A0D2P6I2, A0A0D2RK71, A0A0D2SCV5, A0A0D2SHX1, A0A0D2TUU7, A0A0D2UXG3, A0A0D2W2G7 -> Mixed, incl. Allene oxide cyclase, and NatB complex
A0A0D2MN90, A0A0D2N5N9, A0A0D2NU18, A0A0D2Q118, A0A0D2QMS2, A0A0D2R0Q0, A0A0D2SK05, A0A0D2SY21, A0A0D2TR85, A0A0D2VB95, A0A0D2VGC1 -> Mostly uncharacterized, incl. Negative regulation of cellulose biosynthetic process, and NatB complex
A0A0D2MN90, A0A0D2N5N9, A0A0D2NU18, A0A0D2SK05, A0A0D2VB95, A0A0D2VGC1 -> Mixed, incl. Negative regulation of cellulose biosynthetic process, and Exine
A0A0D2Q118, A0A0D2QMS2, A0A0D2R0Q0, A0A0D2SY21, A0A0D2TR85 -> Mixed, incl. NatB complex, and NAC domain-containing protein SOG1-like
A0A0D2M0I2, A0A0D2NF28, A0A0D2Q7P3, A0A0D2RUE0, B456_N023800 -> Mixed, incl. Pentatricopeptide repeat-containing protein EMB1417-like, and glycerol-3-phosphate 2-O-acyltransferase activity
A0A0D2MQJ6, A0A0D2NIK6, A0A0D2NYL0, A0A0D2PXM8, A0A0D2R2K3, A0A0D2R9V8, A0A0D2RXA9, A0A0D2S889, A0A0D2TQN8, A0A0D2TS09, A0A0D2UIZ3, A0A0D2UJT5, A0A0D2V2C7, B456_N015000, A0A0D2VV26, B456_N015600 -> Mostly uncharacterized, incl. F-box protein AUF1-like, and Cortical endoplasmic reticulum
A0A0D2MQJ6, A0A0D2NIK6, A0A0D2R2K3, A0A0D2R9V8, A0A0D2RXA9, A0A0D2S889, A0A0D2UJT5, A0A0D2V2C7, A0A0D2VV26, B456_N015600 -> Mixed, incl. F-box protein AUF1-like, and Polyketide cyclase / dehydrase and lipid transport
